A KEGG organism pathway
Organism: Pseudomonas entomophila (Prokaryotes > Bacteria > other Gammaproteobacteria > Pseudomonas)
Derived from the reference map by orthology, which does not show that the pathway is active here.

[Reactions]
* Homogentisate => 4-Maleylacetoacetate. Homogentisate + Oxygen <=> 4-Maleylacetoacetate (R02519, EC 1.13.11.5). Catalysed by homogentisate 1,2-dioxygenase: hmgA (PSEEN4612).
* 4-Maleylacetoacetate <=> 4-Fumarylacetoacetate (R03181, EC 5.2.1.2). Catalysed by maleylacetoacetate isomerase: mhbI (PSEEN2595), maiA (PSEEN4610).
* 4-Fumarylacetoacetate => Fumarate + Acetoacetate. Acetoacetate + Fumarate <=> 4-Fumarylacetoacetate + H2O (R01364, EC 3.7.1.2). Catalysed by fumarylacetoacetase: fah (PSEEN4611).
* Acrylic acid => Propenoyl-CoA. Acetyl-CoA + Acrylic acid <=> Acetate + Propenoyl-CoA (R05509, EC 2.8.3.12). Catalysed by glutaconate CoA-transferase, subunit A: catI (PSEEN1163); glutaconate CoA-transferase, subunit B: catJ (PSEEN1164).
* Acrylamide => Acrylic acid. Acrylic acid + Ammonia <=> Acrylamide + H2O (R05551, EC 3.5.1.4). Catalysed by amidase: PSEEN2010, PSEEN2156.
* Phenylacetaldehyde => Phenylacetic acid. Phenylacetaldehyde + NAD+ + H2O <=> Phenylacetic acid + NADH + H+ (R02536, EC 1.2.1.39). Catalysed by phenylacetaldehyde dehydrogenase: PSEEN2978, PSEEN3107.
* 2-Phenylacetamide => Phenylacetic acid. 2-Phenylacetamide + H2O <=> Phenylacetic acid + Ammonia (R02540, EC 3.5.1.4). Catalysed by amidase: PSEEN2010, PSEEN2156.
* Phenylacetonitrile => Phenylacetic acid. Phenylacetonitrile + 2 H2O <=> Phenylacetic acid + Ammonia (R07855, EC 3.5.5.1). Catalysed by nitrilase: PSEEN3513.

[Compounds on the reference map, across all species]
Fumarate; Acetoacetate; (S)-Lactate; Acrylic acid; Homogentisate; 2-Hydroxy-2,4-pentadienoate; Phenylacetaldehyde; Lactoyl-CoA; Propenoyl-CoA; 4-Maleylacetoacetate; 4-Fumarylacetoacetate; Acrylamide; Acrylonitrile; 2-Phenylacetamide; 3-Hydroxyphenylacetate; 2-Hydroxyphenylacetate; Styrene; Styrene-cis-2,3-dihydrodiol; 3-Vinylcatechol; Phenylacetic acid; 2-Hydroxy-6-oxoocta-2,4,7-trienoate; Phenylacetonitrile; (Z)-Phenylacetaldehyde oxime; (S)-2-Phenyloxirane

The pathway described above: Styrene degradation - Pseudomonas entomophila
KEGG pathway pen00643
Class: Metabolism > Xenobiotics biodegradation and metabolism

[Related pathways]
* Citrate cycle (TCA cycle); Phenylalanine metabolism; Benzoate degradation; Pyruvate metabolism; Propanoate metabolism
